# A6K0B5
Organism: Rattus norvegicus (translated from human by orthology)
Identifier: A6K0B5

Regulation collected from pathway and interaction resources:
Binding partners, no direction known: A0A8I6GLQ3 [HINT, HuRI, IntAct; PMID 25910212, 25416956, 31515488, 32296183]; A6K0B5 [HINT, HuRI, IntAct; PMID 21472142, 27152988, 25416956, 32296183]; Cdc23 [HuRI, IntAct; PMID 25416956, 32296183]; Cul3 [HINT, HuRI, IntAct; PMID 25974686, 26334369, 27152988, 33961781, 25416956, 32296183]; Ehhadh [HINT, IntAct; PMID 33961781, 25416956, 31515488]; Gsdmd [HuRI, IntAct; PMID 25416956, 31515488, 32296183]; Sdcbp [HuRI, IntAct; PMID 25416956, 32296183]